A KEGG organism pathway
Organism: Candidatus Endomicrobiellum trichonymphae Rs-D17 genomovar Ri2008 (Prokaryotes > Bacteria > Elusimicrobiota > Endomicrobiellum)
Projected from a reference pathway through KEGG orthologs, so not all of it need apply to this organism.
Only part of this genome's gene assignments is listed here.

## Genes
  TGRD_417: DNA ligase NAD+ [K01972; EC 6.5.1.2]
  TGRD_421: DNA ligase (NAD+) [K01972; EC 6.5.1.2]
  TGRD_025: DNA polymerase III subunit alpha [K02337; EC 2.7.7.7]
  TGRD_004: DNA polymerase III beta subunit [K02338; EC 2.7.7.7]
  TGRD_369: DNA polymerase III delta subunit [K02340; EC 2.7.7.7]
  TGRD_344: DNA polymerase III subunit delta' [K02341; EC 2.7.7.7]
  TGRD_348: DNA polymerase III delta' subunit [K02341; EC 2.7.7.7]
  TGRD_703: DNA polymerase III subunit epsilon [K02342; EC 2.7.7.7]
  TGRD_712: phosphomethylpyrimidine synthase [K02342; EC 2.7.7.7]
  TGRD_274: DNA polymerase III subunit gamma\/tau [K02343; EC 2.7.7.7]
  TGRD_275: DNA polymerase III subunit gamma/tau [K02343; EC 2.7.7.7]
  TGRD_320: exodeoxyribonuclease VII large subunit [K03601; EC 3.1.11.6]
  TGRD_323: exodeoxyribonuclease VII large subunit [K03601; EC 3.1.11.6]
  TGRD_324: predicted rRNA methyltransferase YqxC [K03602; EC 3.1.11.6]
  TGRD_718: glycine cleavage system P protein subunit 2 [K03657; EC 5.6.2.4]
  TGRD_726: ATP-dependent UvrD family DNA helicase PcrA [K03657; EC 5.6.2.4]

This pathway is Mismatch repair - Candidatus Endomicrobiellum trichonymphae Rs-D17 genomovar Ri2008.
KEGG pathway rsd03430
Class: Genetic Information Processing > Replication and repair
